GMP biosynthesis in Desemzia incerta

Class: Purine metabolism. Proteins placed by automatic annotation (unreviewed entries).

Sub-pathway: GMP from XMP (L-Gln route)
Step 1 of 1: GMP synthase (glutamine-hydrolyzing) (EC 6.3.5.2). Genes: guaA (SAMN04488506_0202, A0A1I5UUW5)
  XMP + L-glutamine + ATP + H2O = GMP + L-glutamate + AMP + diphosphate + 2 H(+) [RHEA:11680]
